Phosphatidylethanolamine biosynthesis in Lacimicrobium alkaliphilum

Class: Phospholipid metabolism. Proteins placed by automatic annotation (unreviewed entries).

Sub-pathway: phosphatidylethanolamine from CDP-diacylglycerol
Step 2 of 2: phosphatidylserine decarboxylase (EC 4.1.1.65). Genes: psd (AT746_18080, A0A0U3AQ33)
  a 1,2-diacyl-sn-glycero-3-phospho-L-serine + H(+) = a 1,2-diacyl-sn-glycero-3-phosphoethanolamine + CO2 [RHEA:20828]
